RNA biosynthesis > DNA-dependent RNA polymerase (Pol) complexes > Pol V catalytic components
Citrus clementina, MapMan bin assignment (PLAZA 5.0)

Identifier: 15.1.5
Parent bin: RNA biosynthesis > DNA-dependent RNA polymerase (Pol) complexes
Child terms with annotated genes: RNA biosynthesis > DNA-dependent RNA polymerase (Pol) complexes > Pol V catalytic components > subunit 1 (1); RNA biosynthesis > DNA-dependent RNA polymerase (Pol) complexes > Pol V catalytic components > subunit 2 (1)

RNA biosynthesis > DNA-dependent RNA polymerase (Pol) complexes > Pol V catalytic components > subunit 1 (1):
LOC18033339

RNA biosynthesis > DNA-dependent RNA polymerase (Pol) complexes > Pol V catalytic components > subunit 2 (1):
- LOC18048960 (DNA-directed RNA polymerases IV and V subunit 2)
